AGORA2 Anaerococcus obesiensis ph10: Glyoxylate and dicarboxylate metabolism
Organism: Anaerococcus obesiensis ph10
4 reactions and 5 genes.

1. Formate Dehydrogenase, EC 1.2.1.2
   Formate + NAD+ → CO2 + NADH  (cytosol)
   Genes: HGAG_RS04820
   Rhea 15988; KEGG R00519; MetaNetX MNXR99475

2. Glyoxylate Oxidase
   glyoxylate + H2O + NAD+ → 2 H+ + NADH + oxalate(2-)  (cytosol)
   Genes: HGAG_RS01115
   MetaNetX MNXR100304

3. lacaldehyde reductase (S-propane-1,2-diol forming), EC 1.1.1.77
   H+ + (S)-lactaldehyde + NADH ⇌ (S)-propane-1,2-diol + NAD+  (cytosol)
   Genes: HGAG_RS06650
   Rhea 15936; KEGG R02258; MetaNetX MNXR95714

4. Phosphoglycolate Phosphatase, EC 3.1.3.18
   2-phosphonatoglycolate(3-) + H2O → glycolate + phosphate  (cytosol)
   Genes: HGAG_RS03925 or HGAG_RS09875
   MetaNetX MNXR4193

Genes: HGAG_RS04820, HGAG_RS01115, HGAG_RS06650, HGAG_RS03925, HGAG_RS09875